RNA polymerase in Acinetobacter baumannii ATCC 17978-VU

Genome GCF_001593425.2 (Gammaproteobacteria); 8 of 16 orthologous groups present.

- RpoA, DNA-directed RNA polymerase, alpha subunit/40 kD subunit (COG0202): AUO97_RS04280 (WP_000198631.1, 335 aa)
- RpoB, DNA-directed RNA polymerase, beta subunit/140 kD subunit (COG0085): AUO97_RS08870 (WP_004737902.1, 1362 aa)
- RpoC, DNA-directed RNA polymerase, beta' subunit/160 kD subunit (COG0086): AUO97_RS08875 (WP_000653927.1, 1397 aa)
- RpoD, DNA-directed RNA polymerase, sigma subunit (sigma70/sigma32) (COG0568): AUO97_RS00215 (WP_001285359.1, 288 aa), AUO97_RS02560 (WP_001281941.1, 628 aa)
- RpoE, DNA-directed RNA polymerase specialized sigma subunit, sigma24 family (COG1595): AUO97_RS01905 (WP_000362312.1, 204 aa)
- RpoN, DNA-directed RNA polymerase specialized sigma subunit, sigma54 homolog (COG1508): AUO97_RS10585 (WP_000778202.1, 482 aa)
- RpoZ, DNA-directed RNA polymerase, subunit K/omega (COG1758): AUO97_RS04870 (WP_000135049.1, 92 aa)
- RPB9, DNA-directed RNA polymerase, subunit M/Transcription elongation factor TFIIS (COG1594): AUO97_RS07970 (WP_000131185.1, 753 aa)
Not found in this genome: RpoE (COG3343), RpoEps (COG5503), RpoF (COG1460), FliA (COG1191), RPB5 (COG2012), RPB7 (COG1095), RPB11 (COG1761), RPC10 (COG1996)
